Pathway: Carbon fixation pathways in prokaryotes - Sanguibacter biliveldensis
KEGG pathway sbil00720
Organism: Sanguibacter biliveldensis (Prokaryotes > Bacteria > Actinomycetota > Sanguibacter)
Projected from a reference pathway through KEGG orthologs, so not all of it need apply to this organism.
Only part of this genome's gene assignments is listed here.
Class: Metabolism > Energy metabolism

Carbon fixation is an important pathway for autotrophs living in various environments. Plants and cyanobacteria fix CO2 as organic compounds using solar energy mainly by the reductive pentose phosphate cycle (also called Calvin cycle, Calvin-Benson cycle, or Calvin-Benson-Bassham cycle). There are, at least, five additional carbon fixation pathways known to exist in autotrophic bacteria and archaea, which differ in reducing compounds, energy source, and oxygen sensitivity of enzymes. (i) The reductive citric acid cycle (Arnon-Buchanan cycle) is found in microaerophiles and anaerobes, such as green sulfur bacteria. In one complete turn of this cycle, four molecules of CO2 are fixed by the enzymes that are sensitive to oxygen, resulting in the production of one molecule of oxaloacetate, which is itself an intermediate of the cycle. (ii) The reductive acetyl-CoA pathway (Wood-Ljungdahl pathway) is found in strictly anaerobic bacteria and archaea (Proteobacteria, Planctomycetes, Spirochaetes, and Euryarchaeota), some of which are methane-forming. A bifunctional enzyme, carbon monoxide dehydrogenase/acetyl-CoA synthase, catalyzes the reactions from CO2 to CO and from CO2 to a methyl group, and then to generate acetyl-CoA. (iii) The 3-hydroxypropionate bicycle is found in some green non-sulphur bacteria of the family Chloroflexaceae. In one complete turn of this bicycle, three molecules of bicarbonate are converted into one molecule of pyruvate. In addition, this bicycle provides the secondary benefit of useful intermediates for biosynthesis: acetyl-CoA, glyoxylate, and succinyl-CoA. (iv) The hydroxypropionate-hydroxybutyrate cycle is found in aerobic Crenarchaeota, Acidianus, Metallosphaera, and Sulfolobales. Some of the intermediates and the carboxylation reactions are the same as in the 3-hydroxypropionate bicycle. One complete turn of this cycle generates two molecules of acetyl-CoA, one of which is reutilized in the the cycle and the other is removed for cell material biosynthesis. (v) The dicarboxylate-hydroxybutyrate cycle was named after its intermediates: succinate (a kind of dicarboxylate) and hydroxybutyrate. This cycle has been found only in Ignicoccus hospitals, a strictly anaerobic hyperthermophilic archaea. Recent genome study suggests that this cycle may exist in Desulfurococcales (to which Ignicoccus belongs) and Thermoproteales (a taxon close to the origin of archaea). The first half of the cycle, from acetyl-CoA to succinate-CoA, corresponds to the reductive citric acid cycle and the latter half of the cycle, from succinate-CoA to two molecules of acetyl-CoA, corresponds to the hydroxypropionate-hydroxybutyrate cycle.

Phosphate acetyltransferase-acetate kinase pathway, acetyl-CoA => acetate (module M00579, complete in this genome)
1. Acetyl-CoA <=> Acetyl phosphate. Acetyl-CoA + Orthophosphate <=> CoA + Acetyl phosphate (R00230, EC 2.3.1.8). Catalysed by phosphate acetyltransferase: pta (SANBI_002819).
2. Acetyl phosphate <=> Acetate. ATP + Acetate <=> ADP + Acetyl phosphate (R00315, EC 2.7.2.1). Catalysed by acetate kinase: SANBI_002820.

Reductive citrate cycle (Arnon-Buchanan cycle) (module M00173, partly present)
1. Acetyl-CoA => Pyruvate. Reaction R01196 or R10866.
2. Pyruvate => Phosphoenolpyruvate. Reaction R00199 or R00206.
3. Phosphoenolpyruvate => Oxaloacetate. Orthophosphate + Oxaloacetate <=> H2O + Phosphoenolpyruvate + CO2 (R00345, EC 4.1.1.31). Catalysed by phosphoenolpyruvate carboxylase: SANBI_002928.
  Alternative to steps 2-3: Pyruvate => Oxaloacetate. ATP + Pyruvate + HCO3- <=> ADP + Orthophosphate + Oxaloacetate (R00344, EC 6.4.1.1). Catalysed by pyruvate carboxylase: SANBI_001776.
4. Oxaloacetate => (S)-Malate. (S)-Malate + NAD+ <=> Oxaloacetate + NADH + H+ (R00342, EC 1.1.1.37). Catalysed by malate dehydrogenase: SANBI_002778.
5. (S)-Malate <=> Fumarate. (S)-Malate <=> Fumarate + H2O (R01082, EC 4.2.1.2). Catalysed by fumarate hydratase, class II: SANBI_002602.
6. Fumarate <=> Succinate. Quinone + Succinate <=> Hydroquinone + Fumarate (R02164, EC 1.3.5.1). Catalysed by succinate dehydrogenase flavoprotein subunit: SANBI_000637, SANBI_001812, sdhA (SANBI_002526); succinate dehydrogenase iron-sulfur subunit: SANBI_001813, SANBI_002527.
7. Succinate => Succinyl-CoA. ATP + Succinate + CoA <=> ADP + Orthophosphate + Succinyl-CoA (R00405, EC 6.2.1.5). Catalysed by succinyl-CoA synthetase alpha subunit: sucD (SANBI_002786); succinyl-CoA synthetase beta subunit: sucC (SANBI_002787).
8. Succinyl-CoA => 2-Oxoglutarate. Reaction R01197.
9. 2-Oxoglutarate => Isocitrate. Isocitrate + NADP+ <=> 2-Oxoglutarate + CO2 + NADPH + H+ (R00267, EC 1.1.1.42). Catalysed by isocitrate dehydrogenase: SANBI_003705.
10. Isocitrate => cis-Aconitate. Isocitrate <=> cis-Aconitate + H2O (R01900, EC 4.2.1.3). Catalysed by aconitate hydratase A / 2-methylisocitrate dehydratase: SANBI_001549.
11. cis-Aconitate => Citrate. Citrate <=> cis-Aconitate + H2O (R01325, EC 4.2.1.3). Catalysed by aconitate hydratase A / 2-methylisocitrate dehydratase: SANBI_001549.
12. Citrate => (3S)-Citryl-CoA. Reaction R01322.
13. (3S)-Citryl-CoA => Oxaloacetate + Acetyl-CoA. Reaction R00354.

Further reactions
  Acetoacetyl-CoA => Acetyl-CoA. 2 Acetyl-CoA <=> CoA + Acetoacetyl-CoA (R00238, EC 2.3.1.9). Catalysed by acetyl-CoA C-acetyltransferase: SANBI_003401.
  10-Formyltetrahydrofolate => 5,10-Methenyltetrahydrofolate. 5,10-Methenyltetrahydrofolate + H2O <=> 10-Formyltetrahydrofolate + H+ (R01655, EC 3.5.4.9). Catalysed by methylenetetrahydrofolate dehydrogenase (NADP+) / methenyltetrahydrofolate cyclohydrolase: SANBI_002766.
  5,10-Methenyltetrahydrofolate => 5,10-Methylenetetrahydrofolate. 5,10-Methylenetetrahydrofolate + NADP+ <=> 5,10-Methenyltetrahydrofolate + NADPH (R01220, EC 1.5.1.5). Catalysed by methylenetetrahydrofolate dehydrogenase (NADP+) / methenyltetrahydrofolate cyclohydrolase: SANBI_002766.
  5,10-Methylenetetrahydrofolate => 5-Methyltetrahydrofolate. 5-Methyltetrahydrofolate + NAD+ <=> 5,10-Methylenetetrahydrofolate + NADH + H+ (R07168, EC 1.5.1.54). Catalysed by methylenetetrahydrofolate reductase (NADH): SANBI_000055.
  Acetate => Acetyl-CoA. ATP + Acetate + CoA <=> AMP + Diphosphate + Acetyl-CoA (R00235, EC 6.2.1.1). Catalysed by acetyl-CoA synthetase: acs (SANBI_003270).

Modules complete in this genome
  Phosphate acetyltransferase-acetate kinase pathway, acetyl-CoA => acetate (M00579)
